L-methionine biosynthesis via de novo pathway in Adhaeribacter rhizoryzae

Class: Amino-acid biosynthesis. Proteins placed by automatic annotation (unreviewed entries).

Sub-pathway: L-homocysteine from O-succinyl-L-homoserine
Step 1 of 1. Genes: metZ (F0145_14920, A0A5M6D9G8)
  O-succinyl-L-homoserine + hydrogen sulfide = L-homocysteine + succinate [RHEA:27826]

Sub-pathway: L-homoserine from L-aspartate
Step 1 of 3: aspartate kinase (EC 2.7.2.4). Genes: F0145_22055 (A0A5M6D6H2), F0145_02780 (A0A5M6DVM0)
  L-aspartate + ATP = 4-phospho-L-aspartate + ADP [RHEA:23776]
Step 1 of 3: aspartate kinase (EC 2.7.2.4); homoserine dehydrogenase (EC 1.1.1.3). Genes: thrA (F0145_00290, A0A5M6DRX1)
  L-aspartate + ATP = 4-phospho-L-aspartate + ADP [RHEA:23776]
  L-homoserine + NAD(+) = L-aspartate 4-semialdehyde + NADH + H(+) [RHEA:15757]
  L-homoserine + NADP(+) = L-aspartate 4-semialdehyde + NADPH + H(+) [RHEA:15761]
Step 2 of 3: aspartate-semialdehyde dehydrogenase (EC 1.2.1.11). Genes: asd (F0145_22680, A0A5M6CYK5)
  L-aspartate 4-semialdehyde + phosphate + NADP(+) = 4-phospho-L-aspartate + NADPH + H(+) [RHEA:24284]
Step 3 of 3: homoserine dehydrogenase (EC 1.1.1.3). Genes: F0145_09570 (A0A5M6DJ38)
  L-homoserine + NADP(+) = L-aspartate 4-semialdehyde + NADPH + H(+) [RHEA:15761]

Sub-pathway: L-methionine from L-homocysteine (MetH route)
Step 1 of 1: methionine synthase (EC 2.1.1.13). Genes: metH (F0145_23895, A0A5M6D0L2)
  (6S)-5-methyl-5,6,7,8-tetrahydrofolate + L-homocysteine = (6S)-5,6,7,8-tetrahydrofolate + L-methionine [RHEA:11172]

Sub-pathway: O-acetyl-L-homoserine from L-homoserine
Step 1 of 1: homoserine O-acetyltransferase (EC 2.3.1.31). Genes: metX (F0145_09575, A0A5M6DJD0)
  L-homoserine + acetyl-CoA = O-acetyl-L-homoserine + CoA [RHEA:13701]
